Organism: Anas platyrhynchos platyrhynchos. Proteins placed by automatic annotation (unreviewed entries).

Sub-pathway: GDP-L-fucose from GDP-alpha-D-mannose
Step 1 of 2: GDP-mannose 4,6-dehydratase (EC 4.2.1.47). Genes: GMDS (U3J2F7)
  GDP-alpha-D-mannose = GDP-4-dehydro-alpha-D-rhamnose + H2O [RHEA:23820]
Step 2 of 2: GDP-L-fucose synthase (EC 1.1.1.271). Genes: GFUS (U3IKZ5)
  GDP-beta-L-fucose + NADP(+) = GDP-4-dehydro-alpha-D-rhamnose + NADPH + H(+) [RHEA:18885]

Pathway: GDP-L-fucose biosynthesis via de novo pathway (nucleotide-sugar biosynthesis) in Anas platyrhynchos platyrhynchos.
